Organism: Tarenaya hassleriana
Source: MapMan bin assignment (PLAZA 5.0)

Genes assigned to this bin (2):
- THA.LOC104816465
- THA.LOC104811599

MapMan bin: Protein homeostasis > proteolysis > metallopeptidase activities > aminopeptidase activities > M18-class aspartyl aminopeptidase (DAP)
Identifier: 19.4.5.6.4
Parent bin: Protein homeostasis > proteolysis > metallopeptidase activities > aminopeptidase activities
